Organism: Phyllostachys edulis
Source: MapMan bin assignment (PLAZA 5.0)

Sulfate (14):
PH02Gene26620, PH02Gene37859, PH02Gene42599, PH02Gene34649, PH02Gene41603, PH02Gene11907, PH02Gene40233, PH02Gene12763, PH02Gene14065, PH02Gene36773, PH02Gene30070, PH02Gene26622, PH02Gene09694, PH02Gene24292

Sulfite detoxification (3):
PH02Gene07132, PH02Gene22630, PH02Gene25795

MapMan bin: Nutrient uptake > sulfur assimilation
Identifier: 25.2
Parent bin: Nutrient uptake
Child terms with annotated genes: Nutrient uptake > sulfur assimilation > sulfate assimilation (14); Nutrient uptake > sulfur assimilation > sulfite detoxification (3)
